Lus10030517.g targets
Linum usitatissimum, PlantRegMap

Targets with a motif in a conserved element (69):
Lus10001113.g Lus10001751.g Lus10002021.g Lus10002860.g Lus10002905.g Lus10004112.g Lus10004273.g Lus10005454.g Lus10005850.g Lus10006460.g Lus10008508.g Lus10008509.g Lus10008616.g Lus10009656.g Lus10009662.g Lus10009663.g Lus10010789.g Lus10011671.g Lus10011744.g Lus10011976.g Lus10012230.g Lus10012655.g Lus10014115.g Lus10014260.g Lus10014791.g
Lus10015237.g Lus10016555.g Lus10017093.g Lus10017412.g Lus10017610.g Lus10017919.g Lus10018582.g Lus10018618.g Lus10018857.g Lus10019159.g Lus10019239.g Lus10019367.g Lus10019948.g Lus10020241.g Lus10021945.g Lus10022009.g Lus10022352.g Lus10022447.g Lus10022543.g Lus10023795.g Lus10025192.g Lus10025402.g Lus10025960.g Lus10026998.g Lus10027835.g
Lus10027981.g Lus10028067.g Lus10028668.g Lus10030546.g Lus10033010.g Lus10034287.g Lus10035793.g Lus10036333.g Lus10036605.g Lus10036632.g Lus10037134.g Lus10037608.g Lus10038942.g Lus10039813.g Lus10040239.g Lus10040823.g Lus10041862.g Lus10042256.g Lus10043017.g
